Transport, Outer Membrane in Amorphus coralli DSM 19760
Subsystem of EMBL GEMs Amorphus coralli DSM 19760, a genome-scale metabolic model of Amorphus coralli DSM 19760. It holds 26 reactions and 7 genes.
The model file names no subsystems; reactions are grouped by the subsystem or pathway that their identifiers have in BiGG, VMH, KEGG or MetaCyc, so a group may be only a fragment of its pathway.

1. Ketogluconate transport via diffusion  extracellular to periplasm
   2-Dehydro-D-gluconate [extracellular space] ⇌ 2-Dehydro-D-gluconate [periplasm]

2. DHCINM transport via diffusion  extracellular to periplasm
   3,4-Dihydroxy-trans-cinnamate [extracellular space] ⇌ 3,4-Dihydroxy-trans-cinnamate [periplasm]

3. 3OXOADPt LPAREN ex RPAREN
   3-Oxoadipate [extracellular space] ⇌ 3-Oxoadipate [periplasm]

4. Arsenate transporter (extracellular to periplasm)
   Arsenate [extracellular space] ⇌ Arsenate [periplasm]
   Genes: WP_018697902.1 or WP_018698941.1

5. Catechol transport via diffusion  extracellular to periplasm
   Catechol [extracellular space] ⇌ Catechol [periplasm]

6. Fatty acid (dodecanoate) transport via facilitated irreversible diffusion (extracellular to periplasm)
   Dodecanoate (n-C12:0) [extracellular space] → Dodecanoate (n-C12:0) [periplasm]
   Genes: WP_018699343.1

7. Ferulate transport via diffusion  extracellular to periplasm
   Ferulate [extracellular space] ⇌ Ferulate [periplasm]

8. Guanine transport via diffusion (extracellular to periplasm)
   Guanine [extracellular space] ⇌ Guanine [periplasm]
   Genes: WP_018697902.1 or WP_018698941.1

9. Hexadecanoate transport via facilitated irreversible diffusion (extracellular to periplasm)
   Hexadecanoate (n-C16:0) [extracellular space] → Hexadecanoate (n-C16:0) [periplasm]
   Genes: WP_018699343.1

10. Hexadecenoate transport via facilitated irreversible diffusion (extracellular to periplasm)
   Hexadecenoate (n-C16:1) [extracellular space] → Hexadecenoate (n-C16:1) [periplasm]
   Genes: WP_018699343.1

11. 4-hydroxyphenylacetate transport via diffusion (extracellular to periplasm)
   4-Hydroxyphenylacetate [extracellular space] ⇌ 4-Hydroxyphenylacetate [periplasm]
   Genes: WP_018698316.1

12. Isobutyrate transport via diffusion (extracellular to periplasm)
   Isobutyrate [extracellular space] ⇌ Isobutyrate [periplasm]
   Genes: WP_018697902.1 or WP_018698941.1

13. KDO(2)-lipid IV A transport via vector (periplasm to extracellular)
   KDO(2)-lipid IV(A) [periplasm] → KDO(2)-lipid IV(A) [extracellular space]

14. Octadecanoate transport via facilitated irreversible diffusion (extracellular to periplasm)
   Octadecanoate (n-C18:0) [extracellular space] → Octadecanoate (n-C18:0) [periplasm]
   Genes: WP_018699343.1

15. Octadecenoate (n-C18:1) transport via facilitated irreversible diffusion (extracellular to periplasm)
   Octadecenoate (n-C18:1) [extracellular space] → Octadecenoate (n-C18:1) [periplasm]
   Genes: WP_018699343.1

16. Oxalate:Formate antiporter (extracellular to periplasm)
   Oxalate [extracellular space] ⇌ Oxalate [periplasm]
   Genes: WP_018697902.1 or WP_018698941.1

17. Salmochelin S4 Fe III transport via ton system extracellular
   H+ [periplasm] + Salmochelin-S4-Fe-III [extracellular space] → H+ [cytosol] + Salmochelin-S4-Fe-III [periplasm]

18. T4HCINNM transport via diffusion  extracellular to periplasm
   Trans 4 Hydroxycinnamate [extracellular space] ⇌ Trans 4 Hydroxycinnamate [periplasm]

19. Toluene  outer membrane porin transport
   Toluene [extracellular space] ⇌ Toluene [periplasm]
   Genes: WP_018697902.1 or WP_018698941.1

20. Tetradecanoate transport via facilitated irreversible diffusion (extracellular to periplasm)
   Tetradecanoate (n-C14:0) [extracellular space] → Tetradecanoate (n-C14:0) [periplasm]
   Genes: WP_018699343.1

21. Tetradecenoate transport via facilitated irreversible diffusion (extracellular to periplasm)
   Tetradecenoate (n-C14:1) [extracellular space] → Tetradecenoate (n-C14:1) [periplasm]
   Genes: WP_018699343.1

22. Vanillate transport via diffusion  extracellular to periplasm
   Vanillate [extracellular space] ⇌ Vanillate [periplasm]

23. Novobiocin transport via diffusion (extracellular to periplasm)
   Novobiocin [extracellular space] ⇌ Novobiocin [periplasm]
   Genes: none (spontaneous)

24. Novobiocin transport via TolC system
   H+ [periplasm] + Novobiocin [periplasm] → H+ [cytosol] + Novobiocin [extracellular space]
   Genes: WP_018699876.1 and WP_018700866.1 and WP_018700867.1

25. Rifampin transport via diffusion (extracellular to periplasm)
   Rifampin [extracellular space] ⇌ Rifampin [periplasm]
   Genes: none (spontaneous)

26. Rifampin transport via TolC system
   H+ [periplasm] + Rifampin [periplasm] → H+ [cytosol] + Rifampin [extracellular space]
   Genes: WP_018699876.1 and WP_018700866.1 and WP_018700867.1

Genes: WP_018697902.1, WP_018698941.1, WP_018699343.1, WP_018698316.1, WP_018699876.1, WP_018700866.1, WP_018700867.1